A KEGG organism pathway
Organism: Actimicrobium sp. CCC2.4 (Prokaryotes > Bacteria > Betaproteobacteria > Actimicrobium)
Projected from a reference pathway through KEGG orthologs, so not all of it need apply to this organism.

## Reaction sequence 1
1. Acetyl-[acyl-carrier protein] + Malonyl-[acyl-carrier protein] => Acetoacetyl-[acp]. Acetyl-[acyl-carrier protein] + Malonyl-[acyl-carrier protein] <=> Acetoacetyl-[acp] + CO2 + Acyl-carrier protein (R04355, EC 2.3.1.179). Catalysed by 3-oxoacyl-[acyl-carrier-protein] synthase II: fabF (RHM62_08615).
2. Acetoacetyl-[acp] <=> (3R)-3-Hydroxybutanoyl-[acyl-carrier protein]. (3R)-3-Hydroxybutanoyl-[acyl-carrier protein] + NADP+ <=> Acetoacetyl-[acp] + NADPH + H+ (R04533, EC 1.1.1.100). Catalysed by 3-oxoacyl-[acyl-carrier protein] reductase: fabG (RHM62_08605), RHM62_16955.
3. (3R)-3-Hydroxybutanoyl-[acyl-carrier protein] <=> But-2-enoyl-[acyl-carrier protein]. (3R)-3-Hydroxybutanoyl-[acyl-carrier protein] <=> But-2-enoyl-[acyl-carrier protein] + H2O (R04428, EC 4.2.1.59). Catalysed by 3-hydroxyacyl-[acyl-carrier-protein] dehydratase: fabZ (RHM62_09290).
4. But-2-enoyl-[acyl-carrier protein] <=> Butyryl-[acp]. Butyryl-[acp] + NAD+ <=> But-2-enoyl-[acyl-carrier protein] + NADH + H+ (R04429, EC 1.3.1.9). Catalysed by enoyl-[acyl-carrier protein] reductase I: fabI (RHM62_10615), fabI (RHM62_16040). Alternatively: Butyryl-[acp] + NADP+ <=> But-2-enoyl-[acyl-carrier protein] + NADPH + H+ (R04430, EC 1.3.1.10). Catalysed by enoyl-[acyl-carrier protein] reductase I: fabI.
5. Butyryl-[acp] + Malonyl-[acyl-carrier protein] => 3-Oxohexanoyl-[acp]. Butyryl-[acp] + Malonyl-[acyl-carrier protein] <=> 3-Oxohexanoyl-[acp] + CO2 + Acyl-carrier protein (R04952, EC 2.3.1.179). Catalysed by 3-oxoacyl-[acyl-carrier-protein] synthase II: fabF.
6. 3-Oxohexanoyl-[acp] <=> (3R)-3-Hydroxyhexanoyl-[acyl-carrier protein]. (3R)-3-Hydroxyhexanoyl-[acyl-carrier protein] + NADP+ <=> 3-Oxohexanoyl-[acp] + NADPH + H+ (R04953, EC 1.1.1.100). Catalysed by 3-oxoacyl-[acyl-carrier protein] reductase: fabG, RHM62_16955.
7. (3R)-3-Hydroxyhexanoyl-[acyl-carrier protein] <=> trans-Hex-2-enoyl-[acp]. (3R)-3-Hydroxyhexanoyl-[acyl-carrier protein] <=> trans-Hex-2-enoyl-[acp] + H2O (R04954, EC 4.2.1.59). Catalysed by 3-hydroxyacyl-[acyl-carrier-protein] dehydratase: fabZ.
8. trans-Hex-2-enoyl-[acp] <=> Hexanoyl-[acp]. Hexanoyl-[acp] + NAD+ <=> trans-Hex-2-enoyl-[acp] + NADH + H+ (R04955, EC 1.3.1.9). Catalysed by enoyl-[acyl-carrier protein] reductase I: fabI. Alternatively: Hexanoyl-[acp] + NADP+ <=> trans-Hex-2-enoyl-[acp] + NADPH + H+ (R04956, EC 1.3.1.10). Catalysed by enoyl-[acyl-carrier protein] reductase I: fabI.
9. Hexanoyl-[acp] + Malonyl-[acyl-carrier protein] => 3-Oxooctanoyl-[acp]. Hexanoyl-[acp] + Malonyl-[acyl-carrier protein] <=> 3-Oxooctanoyl-[acp] + CO2 + Acyl-carrier protein (R04957, EC 2.3.1.179). Catalysed by 3-oxoacyl-[acyl-carrier-protein] synthase II: fabF.
10. 3-Oxooctanoyl-[acp] <=> (3R)-3-Hydroxyoctanoyl-[acyl-carrier protein]. (3R)-3-Hydroxyoctanoyl-[acyl-carrier protein] + NADP+ <=> 3-Oxooctanoyl-[acp] + NADPH + H+ (R04536, EC 1.1.1.100). Catalysed by 3-oxoacyl-[acyl-carrier protein] reductase: fabG, RHM62_16955.
11. (3R)-3-Hydroxyoctanoyl-[acyl-carrier protein] <=> trans-Oct-2-enoyl-[acp]. (3R)-3-Hydroxyoctanoyl-[acyl-carrier protein] <=> trans-Oct-2-enoyl-[acp] + H2O (R04537, EC 4.2.1.59). Catalysed by 3-hydroxyacyl-[acyl-carrier-protein] dehydratase: fabZ.
12. trans-Oct-2-enoyl-[acp] <=> Octanoyl-[acp]. Octanoyl-[acp] + NAD+ <=> trans-Oct-2-enoyl-[acp] + NADH + H+ (R04958, EC 1.3.1.9). Catalysed by enoyl-[acyl-carrier protein] reductase I: fabI. Alternatively: Octanoyl-[acp] + NADP+ <=> trans-Oct-2-enoyl-[acp] + NADPH + H+ (R04959, EC 1.3.1.10). Catalysed by enoyl-[acyl-carrier protein] reductase I: fabI.
13. Octanoyl-[acp] + Malonyl-[acyl-carrier protein] => 3-Oxodecanoyl-[acp]. Octanoyl-[acp] + Malonyl-[acyl-carrier protein] <=> 3-Oxodecanoyl-[acp] + CO2 + Acyl-carrier protein (R04960, EC 2.3.1.179). Catalysed by 3-oxoacyl-[acyl-carrier-protein] synthase II: fabF.
14. 3-Oxodecanoyl-[acp] <=> (3R)-3-Hydroxydecanoyl-[acyl-carrier protein]. (3R)-3-Hydroxydecanoyl-[acyl-carrier protein] + NADP+ <=> 3-Oxodecanoyl-[acp] + NADPH (R04534, EC 1.1.1.100). Catalysed by 3-oxoacyl-[acyl-carrier protein] reductase: fabG, RHM62_16955.
15. (3R)-3-Hydroxydecanoyl-[acyl-carrier protein] <=> trans-Dec-2-enoyl-[acp]. (3R)-3-Hydroxydecanoyl-[acyl-carrier protein] <=> trans-Dec-2-enoyl-[acp] + H2O (R04535, EC 4.2.1.59). Catalysed by 3-hydroxyacyl-[acyl-carrier-protein] dehydratase: fabZ.
16. trans-Dec-2-enoyl-[acp] <=> Decanoyl-[acp]. Decanoyl-[acp] + NAD+ <=> trans-Dec-2-enoyl-[acp] + NADH + H+ (R04961, EC 1.3.1.9). Catalysed by enoyl-[acyl-carrier protein] reductase I: fabI. Alternatively: Decanoyl-[acp] + NADP+ <=> trans-Dec-2-enoyl-[acp] + NADPH + H+ (R04962, EC 1.3.1.10). Catalysed by enoyl-[acyl-carrier protein] reductase I: fabI.
17. Decanoyl-[acp] + Malonyl-[acyl-carrier protein] => 3-Oxododecanoyl-[acp]. Decanoyl-[acp] + Malonyl-[acyl-carrier protein] <=> 3-Oxododecanoyl-[acp] + CO2 + Acyl-carrier protein (R04963, EC 2.3.1.179). Catalysed by 3-oxoacyl-[acyl-carrier-protein] synthase II: fabF.
18. 3-Oxododecanoyl-[acp] <=> (3R)-3-Hydroxydodecanoyl-[acyl-carrier protein]. (3R)-3-Hydroxydodecanoyl-[acyl-carrier protein] + NADP+ <=> 3-Oxododecanoyl-[acp] + NADPH + H+ (R04964, EC 1.1.1.100). Catalysed by 3-oxoacyl-[acyl-carrier protein] reductase: fabG, RHM62_16955.
19. (3R)-3-Hydroxydodecanoyl-[acyl-carrier protein] <=> trans-Dodec-2-enoyl-[acp]. (3R)-3-Hydroxydodecanoyl-[acyl-carrier protein] <=> trans-Dodec-2-enoyl-[acp] + H2O (R04965, EC 4.2.1.59). Catalysed by 3-hydroxyacyl-[acyl-carrier-protein] dehydratase: fabZ.
20. trans-Dodec-2-enoyl-[acp] <=> Dodecanoyl-[acyl-carrier protein]. Dodecanoyl-[acyl-carrier protein] + NAD+ <=> trans-Dodec-2-enoyl-[acp] + NADH + H+ (R04724, EC 1.3.1.9). Catalysed by enoyl-[acyl-carrier protein] reductase I: fabI. Alternatively: Dodecanoyl-[acyl-carrier protein] + NADP+ <=> trans-Dodec-2-enoyl-[acp] + NADPH + H+ (R04725, EC 1.3.1.10). Catalysed by enoyl-[acyl-carrier protein] reductase I: fabI.
21. Dodecanoyl-[acyl-carrier protein] + Malonyl-[acyl-carrier protein] => 3-Oxotetradecanoyl-[acp]. Dodecanoyl-[acyl-carrier protein] + Malonyl-[acyl-carrier protein] <=> 3-Oxotetradecanoyl-[acp] + CO2 + Acyl-carrier protein (R04726, EC 2.3.1.179). Catalysed by 3-oxoacyl-[acyl-carrier-protein] synthase II: fabF.
22. 3-Oxotetradecanoyl-[acp] <=> (3R)-3-Hydroxytetradecanoyl-[acyl-carrier protein]. (3R)-3-Hydroxytetradecanoyl-[acyl-carrier protein] + NADP+ <=> 3-Oxotetradecanoyl-[acp] + NADPH + H+ (R04566, EC 1.1.1.100). Catalysed by 3-oxoacyl-[acyl-carrier protein] reductase: fabG, RHM62_16955.
23. (3R)-3-Hydroxytetradecanoyl-[acyl-carrier protein] <=> trans-Tetradec-2-enoyl-[acp]. (3R)-3-Hydroxytetradecanoyl-[acyl-carrier protein] <=> trans-Tetradec-2-enoyl-[acp] + H2O (R04568, EC 4.2.1.59). Catalysed by 3-hydroxyacyl-[acyl-carrier-protein] dehydratase: fabZ.
24. trans-Tetradec-2-enoyl-[acp] <=> Tetradecanoyl-[acp]. Tetradecanoyl-[acp] + NAD+ <=> trans-Tetradec-2-enoyl-[acp] + NADH + H+ (R04966, EC 1.3.1.9). Catalysed by enoyl-[acyl-carrier protein] reductase I: fabI. Alternatively: Tetradecanoyl-[acp] + NADP+ <=> trans-Tetradec-2-enoyl-[acp] + NADPH + H+ (R04967, EC 1.3.1.10). Catalysed by enoyl-[acyl-carrier protein] reductase I: fabI.
25. Tetradecanoyl-[acp] + Malonyl-[acyl-carrier protein] => 3-Oxohexadecanoyl-[acp]. Tetradecanoyl-[acp] + Malonyl-[acyl-carrier protein] <=> 3-Oxohexadecanoyl-[acp] + CO2 + Acyl-carrier protein (R04968, EC 2.3.1.179). Catalysed by 3-oxoacyl-[acyl-carrier-protein] synthase II: fabF.
26. 3-Oxohexadecanoyl-[acp] <=> (3R)-3-Hydroxypalmitoyl-[acyl-carrier protein]. (3R)-3-Hydroxypalmitoyl-[acyl-carrier protein] + NADP+ <=> 3-Oxohexadecanoyl-[acp] + NADPH + H+ (R04543, EC 1.1.1.100). Catalysed by 3-oxoacyl-[acyl-carrier protein] reductase: fabG, RHM62_16955.
27. (3R)-3-Hydroxypalmitoyl-[acyl-carrier protein] <=> trans-Hexadec-2-enoyl-[acp]. (3R)-3-Hydroxypalmitoyl-[acyl-carrier protein] <=> trans-Hexadec-2-enoyl-[acp] + H2O (R04544, EC 4.2.1.59). Catalysed by 3-hydroxyacyl-[acyl-carrier-protein] dehydratase: fabZ.
28. trans-Hexadec-2-enoyl-[acp] <=> Hexadecanoyl-[acp]. Hexadecanoyl-[acp] + NAD+ <=> trans-Hexadec-2-enoyl-[acp] + NADH + H+ (R04969, EC 1.3.1.9). Catalysed by enoyl-[acyl-carrier protein] reductase I: fabI. Alternatively: Hexadecanoyl-[acp] + NADP+ <=> trans-Hexadec-2-enoyl-[acp] + NADPH + H+ (R04970, EC 1.3.1.10). Catalysed by enoyl-[acyl-carrier protein] reductase I: fabI.

## Reaction sequence 2 (genes listed for only part of it)
1. Acetyl-CoA <=> Malonyl-CoA. ATP + Acetyl-CoA + HCO3- <=> ADP + Orthophosphate + Malonyl-CoA (R00742, EC 6.4.1.2). Catalysed by acetyl-CoA carboxylase, biotin carboxylase subunit: accC (RHM62_04610); acetyl-CoA carboxylase carboxyl transferase subunit alpha: RHM62_15185; acetyl-CoA carboxylase carboxyl transferase subunit beta: accD (RHM62_08135); acetyl-CoA carboxylase biotin carboxyl carrier protein: accB (RHM62_04615).
2. Malonyl-CoA => Malonyl-[acyl-carrier protein]. Malonyl-CoA + Acyl-carrier protein <=> CoA + Malonyl-[acyl-carrier protein] (R01626, EC 2.3.1.39). Catalysed by [acyl-carrier-protein] S-malonyltransferase: fabD (RHM62_08600), RHM62_08920.
3. From the substrate of step 1: Acetyl-CoA => Acetyl-[acyl-carrier protein]. Reaction R01624. No gene is listed for this step.
4. Acetyl-[acyl-carrier protein] + Malonyl-[acyl-carrier protein] => Acetoacetyl-[acp]. Reaction R04355 (fabF), as in step 1 of reaction sequence 1.
Alternative to steps 3-4: Acetyl-CoA + Malonyl-[acyl-carrier protein] => Acetoacetyl-[acp]. Acetyl-CoA + Malonyl-[acyl-carrier protein] <=> Acetoacetyl-[acp] + CoA + CO2 (R10707, EC 2.3.1.180). Catalysed by 3-oxoacyl-[acyl-carrier-protein] synthase III: RHM62_08595.

## Further reactions
Hexadecanoic acid => Palmitoyl-CoA. ATP + Hexadecanoic acid + CoA <=> AMP + Palmitoyl-CoA + Diphosphate (R01280, EC 6.2.1.3). Catalysed by long-chain-fatty-acid---CoA ligase: RHM62_02400, RHM62_03920, RHM62_14765.
Acyl-[acyl-carrier protein] + Malonyl-[acyl-carrier protein] => 3-Oxoacyl-[acyl-carrier protein]. Acyl-[acyl-carrier protein] + Malonyl-[acyl-carrier protein] <=> 3-Oxoacyl-[acyl-carrier protein] + CO2 + Acyl-carrier protein (R02768, EC 2.3.1.179). Catalysed by 3-oxoacyl-[acyl-carrier-protein] synthase II: fabF.
3-Oxoacyl-[acyl-carrier protein] <=> (3R)-3-Hydroxyacyl-[acyl-carrier protein]. (3R)-3-Hydroxyacyl-[acyl-carrier protein] + NADP+ <=> 3-Oxoacyl-[acyl-carrier protein] + NADPH + H+ (R02767, EC 1.1.1.100). Catalysed by 3-oxoacyl-[acyl-carrier protein] reductase: fabG, RHM62_16955.
(3R)-3-Hydroxyacyl-[acyl-carrier protein] <=> trans-2,3-Dehydroacyl-[acyl-carrier protein]. (3R)-3-Hydroxyacyl-[acyl-carrier protein] <=> trans-2,3-Dehydroacyl-[acyl-carrier protein] + H2O (R10208, EC 4.2.1.59). Catalysed by 3-hydroxyacyl-[acyl-carrier-protein] dehydratase: fabZ.
trans-2,3-Dehydroacyl-[acyl-carrier protein] <=> Acyl-[acyl-carrier protein]. Acyl-[acyl-carrier protein] + NAD+ <=> trans-2,3-Dehydroacyl-[acyl-carrier protein] + NADH + H+ (R01403, EC 1.3.1.9). Catalysed by enoyl-[acyl-carrier protein] reductase I: fabI.
trans-2,3-Dehydroacyl-[acyl-carrier protein] <=> Acyl-[acyl-carrier protein]. Acyl-[acyl-carrier protein] + NADP+ <=> trans-2,3-Dehydroacyl-[acyl-carrier protein] + NADPH + H+ (R01404, EC 1.3.1.10). Catalysed by enoyl-[acyl-carrier protein] reductase I: fabI.
Hexadecanoyl-[acp] + Malonyl-[acyl-carrier protein] => 3-Oxostearoyl-[acp]. Hexadecanoyl-[acp] + Malonyl-[acyl-carrier protein] <=> 3-Oxostearoyl-[acp] + Acyl-carrier protein + CO2 (R07762, EC 2.3.1.179). Catalysed by 3-oxoacyl-[acyl-carrier-protein] synthase II: fabF.
3-Oxostearoyl-[acp] <=> (3R)-3-Hydroxyoctadecanoyl-[acyl-carrier protein]. 3-Oxostearoyl-[acp] + NADPH + H+ <=> (3R)-3-Hydroxyoctadecanoyl-[acyl-carrier protein] + NADP+ (R07763, EC 1.1.1.100). Catalysed by 3-oxoacyl-[acyl-carrier protein] reductase: fabG, RHM62_16955.
(3R)-3-Hydroxyoctadecanoyl-[acyl-carrier protein] <=> (2E)-Octadecenoyl-[acp]. (3R)-3-Hydroxyoctadecanoyl-[acyl-carrier protein] <=> (2E)-Octadecenoyl-[acp] + H2O (R07764, EC 2.3.1.-, 4.2.1.-). Catalysed by 3-hydroxyacyl-[acyl-carrier-protein] dehydratase: fabZ.
(2E)-Octadecenoyl-[acp] <=> Octadecanoyl-[acyl-carrier protein]. (2E)-Octadecenoyl-[acp] + NADH + H+ <=> Octadecanoyl-[acyl-carrier protein] + NAD+ (R07765, EC 1.3.1.9). Catalysed by enoyl-[acyl-carrier protein] reductase I: fabI.
Long-chain fatty acid => Long-chain acyl-CoA. ATP + Long-chain fatty acid + CoA <=> AMP + Diphosphate + Long-chain acyl-CoA (R00390, EC 6.2.1.3). Catalysed by long-chain-fatty-acid---CoA ligase: RHM62_02400, RHM62_03920, RHM62_14765.

## Other genes on the map
RHM62_02060: phosphopantetheine-binding protein [K02078]
acpP (RHM62_08610): acyl carrier protein [K02078]

Name of this pathway: Fatty acid biosynthesis - Actimicrobium sp. CCC2.4
KEGG pathway actb00061
Class: Metabolism > Lipid metabolism

## Modules complete in this genome
beta-Oxidation, acyl-CoA synthesis (M00086)
Fatty acid biosynthesis, initiation (M00082)
Fatty acid biosynthesis, elongation (M00083)
